Gut microbiome atlas model msp_1482: Citrate cycle (TCA cycle)
Organism: unclassified Bacteroides (metagenomic species pangenome msp_1482)
6 reactions.
The model file names no subsystems; reactions are grouped by the subsystem or pathway that their identifiers have in BiGG, VMH, KEGG or MetaCyc, so a group may be only a fragment of its pathway.

1. Pyruvate:carbon-dioxide ligase (ADP-forming) (rxn00250), EC 6.4.1.1
   ATP + Pyruvate + H2CO3 <=> ADP + Phosphate + Oxaloacetate + H+  (cytosol)

2. (S)-Malate hydro-lyase (rxn00799), EC 4.2.1.2
   L-Malate <=> H2O + Fumarate  (cytosol)

3. Succinate:ubiquinone oxidoreductase (rxn06109), EC 1.3.5.1
   Succinate + Q <=> Fumarate + QH2  (cytosol)

4. citrate hydro-lyase (rxn00974), EC 4.2.1.3, 4.2.1.4
   Citrate <=> H2O + cis-Aconitate  (cytosol)

5. isocitrate hydro-lyase (rxn01388), EC 4.2.1.3
   Isocitrate <=> H2O + cis-Aconitate  (cytosol)

6. 2-oxoglutarate:ferredoxin oxidoreductase (decarboxylating) (rxn14048), EC 1.2.7.3
   CoA + 2-Oxoglutarate + 2 Oxidizedferredoxin => CO2 + 2 H+ + Succinyl-CoA + 2 Reducedferredoxin  (cytosol)